Organism: Marchantia polymorpha
Source: MapMan bin assignment (PLAZA 5.0)

M14-class (1):
Mapoly0045s0063

M14-class (1):
Mapoly0096s0032

M28-class (3):
Mapoly0009s0031, Mapoly0059s0084, Mapoly0061s0015

MapMan bin: Protein homeostasis > proteolysis > metallopeptidase activities > carboxypeptidase activities
Identifier: 19.4.5.7
Parent bin: Protein homeostasis > proteolysis > metallopeptidase activities
Child terms with annotated genes: Protein homeostasis > proteolysis > metallopeptidase activities > carboxypeptidase activities > M14-class carboxypeptidase (1); Protein homeostasis > proteolysis > metallopeptidase activities > carboxypeptidase activities > M14-class carboxypeptidase (SOL) (1); Protein homeostasis > proteolysis > metallopeptidase activities > carboxypeptidase activities > M28-class carboxypeptidase (3)
